Nitrate reduction (assimilation) in Rhodococcus wratislaviensis

Class: Nitrogen metabolism. Proteins placed by automatic annotation (unreviewed entries).

Member: assimilatory sulfite reductase (ferredoxin) (EC 1.8.7.1). Genes: Rhow_000173 (A0A402C1Z7), Rhow_007621 (A0A402CIE3)
  hydrogen sulfide + 6 oxidized [2Fe-2S]-[ferredoxin] + 3 H2O = sulfite + 6 reduced [2Fe-2S]-[ferredoxin] + 7 H(+) [RHEA:23132]
